Organism: Candidatus Bartonella washoeensis Sb944nv. Proteins placed by automatic annotation (unreviewed entries).

Sub-pathway: L-glutamate 5-semialdehyde from L-glutamate
Step 1 of 2: glutamate 5-kinase (EC 2.7.2.11). Genes: proB (MCQ_00009, J0Q7W6)
  L-glutamate + ATP = L-glutamyl 5-phosphate + ADP [RHEA:14877]
Step 2 of 2: glutamate-5-semialdehyde dehydrogenase (EC 1.2.1.41). Genes: proA (MCQ_00010, J1JAE1)
  L-glutamate 5-semialdehyde + phosphate + NADP(+) = L-glutamyl 5-phosphate + NADPH + H(+) [RHEA:19541]

Pathway: L-proline biosynthesis (amino-acid biosynthesis) in Candidatus Bartonella washoeensis Sb944nv.
